Gut microbiome atlas model msp_1520: Glutathione metabolism
Organism: unclassified Gemmiger (metagenomic species pangenome msp_1520)
5 reactions.
The model file names no subsystems; reactions are grouped by the subsystem or pathway that their identifiers have in BiGG, VMH, KEGG or MetaCyc, so a group may be only a fragment of its pathway.

- NADP + Isocitrate → NADPH + CO2 + 2-Oxoglutarate in the cytosol. Isocitrate:NADP+ oxidoreductase (decarboxylating) (EC 1.1.1.42), no gene assigned.
- H2O + GSH ⇌ L-Glutamate + Cys-Gly in the cytosol. glutathione hydralase (periplasmic) (EC 2.3.2.2, 3.4.11.4), no gene assigned.
- ATP + L-Glutamate + L-Cysteine → ADP + Phosphate + H+ + gamma-Glutamylcysteine in the cytosol. L-Glutamate:L-cysteine gamma-ligase (ADP-forming) (EC 6.3.2.2), no gene assigned.
- H2O + Cys-Gly ⇌ Glycine + L-Cysteine in the cytosol. membrane alanyl aminopeptidase (EC 3.4.11.2, 3.4.11.1, 3.4.11.23, 3.4.13.3), no gene assigned.
- S-Adenosylmethioninamine + Cadaverine → H+ + 5-Methylthioadenosine + Aminopropylcadaverine in the cytosol. S-adenosylmethioninamine:cadaverine 3-aminopropyltransferase (EC 2.5.1.16), no gene assigned.